Protoheme biosynthesis in Prunus yedoensis var. nudiflora

Class: Porphyrin-containing compound metabolism. Proteins placed by automatic annotation (unreviewed entries).

Sub-pathway: protoheme from protoporphyrin-IX
Step 1 of 1: protoporphyrin ferrochelatase (EC 4.98.1.1). Genes: Pyn_20325 (A0A314ULN7), Pyn_39563 (A0A314Z3R9)
  heme b + 2 H(+) = protoporphyrin IX + Fe(2+) [RHEA:22584]
